# Protein modification > glycosylation > N-linked glycosylation > oligosaccharyl transferase (OST) complex > component OST1

Organism: Dioscorea dumetorum
Source: MapMan bin assignment (PLAZA 5.0)

Genes assigned to this bin (2):
- DDU088G0006
- DDU689G0135

Identifier: 18.1.1.5.1
Parent bin: Protein modification > glycosylation > N-linked glycosylation > oligosaccharyl transferase (OST) complex
